Pathway: Folate biosynthesis - Marinomonas primoryensis
KEGG pathway mpri00790
Organism: Marinomonas primoryensis (Prokaryotes > Bacteria > other Gammaproteobacteria > Marinomonas)
Genes are placed on KEGG's reference pathway by orthology. The organism may not use every step.
Class: Metabolism > Metabolism of cofactors and vitamins

## Molybdenum cofactor biosynthesis, GTP => molybdenum cofactor (module M00880, complete in this genome)
(1) GTP => (8S)-3',8-Cyclo-7,8-dihydroguanosine 5'-triphosphate. GTP + S-Adenosyl-L-methionine + Reduced acceptor <=> (8S)-3',8-Cyclo-7,8-dihydroguanosine 5'-triphosphate + 5'-Deoxyadenosine + L-Methionine + Acceptor (R09394, EC 4.1.99.22). Catalysed by GTP 3',8-cyclase: MP3633_2730.
(2) (8S)-3',8-Cyclo-7,8-dihydroguanosine 5'-triphosphate => Precursor Z. (8S)-3',8-Cyclo-7,8-dihydroguanosine 5'-triphosphate + H2O <=> Precursor Z + Diphosphate (R11372, EC 4.6.1.17). Catalysed by cyclic pyranopterin monophosphate synthase: MP3633_1853.
(3) Precursor Z => Molybdopterin. Precursor Z + 2 Thiocarboxy-[sulfur-carrier protein] <=> Molybdopterin + 2 Sulfur-carrier protein (R09395, EC 2.8.1.12). Catalysed by molybdopterin synthase catalytic subunit: MP3633_1855.
(4) Molybdopterin => Adenylated molybdopterin. ATP + Molybdopterin <=> Diphosphate + Adenylated molybdopterin (R09726, EC 2.7.7.75). Catalysed by molybdopterin adenylyltransferase: MP3633_2731.
(5) Adenylated molybdopterin => Molybdoenzyme molybdenum cofactor. Adenylated molybdopterin + Molybdate <=> Molybdoenzyme molybdenum cofactor + AMP + H2O (R09735, EC 2.10.1.1). Catalysed by molybdopterin molybdotransferase: MP3633_2732.

## Tetrahydrofolate biosynthesis, GTP => THF (module M00126, partly present)
(1) GTP => Formamidopyrimidine nucleoside triphosphate. GTP + H2O <=> Formamidopyrimidine nucleoside triphosphate (R00428, EC 3.5.4.16). Catalysed by GTP cyclohydrolase IA: MP3633_0975.
(2) Formamidopyrimidine nucleoside triphosphate => 2,5-Diaminopyrimidine nucleoside triphosphate. Formamidopyrimidine nucleoside triphosphate + H2O <=> 2,5-Diaminopyrimidine nucleoside triphosphate + Formate (R05046, EC 3.5.4.16). Catalysed by GTP cyclohydrolase IA: MP3633_0975.
(3) 2,5-Diaminopyrimidine nucleoside triphosphate <=> 2,5-Diamino-6-(5'-triphosphoryl-3',4'-trihydroxy-2'-oxopentyl)-amino-4-oxopyrimidine (R05048, EC 3.5.4.16). Catalysed by GTP cyclohydrolase IA: MP3633_0975.
(4) 2,5-Diamino-6-(5'-triphosphoryl-3',4'-trihydroxy-2'-oxopentyl)-amino-4-oxopyrimidine => 7,8-Dihydroneopterin 3'-triphosphate. 7,8-Dihydroneopterin 3'-triphosphate + H2O <=> 2,5-Diamino-6-(5'-triphosphoryl-3',4'-trihydroxy-2'-oxopentyl)-amino-4-oxopyrimidine (R04639, EC 3.5.4.16). Catalysed by GTP cyclohydrolase IA: MP3633_0975.
(5) 7,8-Dihydroneopterin 3'-triphosphate => Dihydroneopterin phosphate. Reaction R04638. No gene is listed for this step.
(6) Dihydroneopterin phosphate => 7,8-Dihydroneopterin. Reaction R04621. No gene is listed for this step.
(7) 7,8-Dihydroneopterin => 6-(Hydroxymethyl)-7,8-dihydropterin. 7,8-Dihydroneopterin <=> Glycolaldehyde + 6-(Hydroxymethyl)-7,8-dihydropterin (R03504, EC 4.1.2.25). Catalysed by 7,8-dihydroneopterin aldolase/epimerase/oxygenase: folB (MP3633_0727).
(8) 6-(Hydroxymethyl)-7,8-dihydropterin => 6-Hydroxymethyl-7,8-dihydropterin diphosphate. ATP + 6-(Hydroxymethyl)-7,8-dihydropterin <=> AMP + 6-Hydroxymethyl-7,8-dihydropterin diphosphate (R03503, EC 2.7.6.3). Catalysed by 2-amino-4-hydroxy-6-hydroxymethyldihydropteridine diphosphokinase: MP3633_0380.
(9) From the product of step 7: 6-(Hydroxymethyl)-7,8-dihydropterin => Dihydropteroate. 6-(Hydroxymethyl)-7,8-dihydropterin + 4-Aminobenzoate <=> Dihydropteroate + H2O (R03066, EC 2.5.1.15). Catalysed by dihydropteroate synthase: MP3633_0702.
(10) From the product of step 8: 6-Hydroxymethyl-7,8-dihydropterin diphosphate => Dihydropteroate. 6-Hydroxymethyl-7,8-dihydropterin diphosphate + 4-Aminobenzoate <=> Diphosphate + Dihydropteroate (R03067, EC 2.5.1.15). Catalysed by dihydropteroate synthase: MP3633_0702.
(11) Dihydropteroate => Dihydrofolate. ATP + Dihydropteroate + L-Glutamate <=> ADP + Orthophosphate + Dihydrofolate (R02237, EC 6.3.2.12, 6.3.2.17). Catalysed by dihydrofolate synthase / folylpolyglutamate synthase: MP3633_1832.
(12) Dihydrofolate <=> Tetrahydrofolate. Tetrahydrofolate + NAD+ <=> Dihydrofolate + NADH + H+ (R00936, EC 1.5.1.3). Catalysed by dihydrofolate reductase: MP3633_3011; dihydromonapterin reductase / dihydrofolate reductase: MP3633_0974. Alternatively: Tetrahydrofolate + NADP+ <=> Dihydrofolate + NADPH + H+ (R00939, EC 1.5.1.3). Catalysed by dihydrofolate reductase: MP3633_3011; dihydromonapterin reductase / dihydrofolate reductase: MP3633_0974.

## PreQ1 biosynthesis, GTP => 7-Aminomethyl-7-deazaguanine (module M00988, partly present)
(1) GTP => Formamidopyrimidine nucleoside triphosphate. Reaction R00428 (MP3633_0975), as in step 1 of module M00126.
(2) Formamidopyrimidine nucleoside triphosphate => 2,5-Diaminopyrimidine nucleoside triphosphate. Reaction R05046 (MP3633_0975), as in step 2 of module M00126.
(3) 2,5-Diaminopyrimidine nucleoside triphosphate => 2,5-Diamino-6-(5'-triphosphoryl-3',4'-trihydroxy-2'-oxopentyl)-amino-4-oxopyrimidine. Reaction R05048 (MP3633_0975), as in step 3 of module M00126.
(4) 2,5-Diamino-6-(5'-triphosphoryl-3',4'-trihydroxy-2'-oxopentyl)-amino-4-oxopyrimidine => 7,8-Dihydroneopterin 3'-triphosphate. Reaction R04639 (MP3633_0975), as in step 4 of module M00126.
(5) 7,8-Dihydroneopterin 3'-triphosphate => 6-Carboxy-5,6,7,8-tetrahydropterin. Reaction R09959. No gene is listed for this step.
(6) 6-Carboxy-5,6,7,8-tetrahydropterin => 7-Carboxy-7-carbaguanine. 6-Carboxy-5,6,7,8-tetrahydropterin <=> 7-Carboxy-7-carbaguanine + Ammonia (R10002, EC 4.3.99.3). Catalysed by 7-carboxy-7-deazaguanine synthase: queE (MP3633_1880).
(7) 7-Carboxy-7-carbaguanine => 7-Cyano-7-carbaguanine. 2 ATP + Ammonia + 7-Carboxy-7-carbaguanine <=> 2 AMP + 2 Diphosphate + 7-Cyano-7-carbaguanine (R09978, EC 6.3.4.20). Catalysed by 7-cyano-7-deazaguanine synthase: queC (MP3633_1881).
(8) 7-Cyano-7-carbaguanine => 7-Aminomethyl-7-carbaguanine. 7-Aminomethyl-7-carbaguanine + 2 NADP+ <=> 7-Cyano-7-carbaguanine + 2 NADPH + 2 H+ (R07605, EC 1.7.1.13). Catalysed by 7-cyano-7-deazaguanine reductase: queF (MP3633_1914).

## Further reactions
- GTP => 2,5-Diamino-6-(5-phospho-D-ribosylamino)pyrimidin-4(3H)-one. GTP + 4 H2O <=> Formate + 2,5-Diamino-6-(5-phospho-D-ribosylamino)pyrimidin-4(3H)-one + 2 Orthophosphate (R00425, EC 3.5.4.25). Catalysed by GTP cyclohydrolase II: MP3633_2167.
- 7,8-Dihydroneopterin 3'-triphosphate <=> 7,8-Dihydromonapterin 3'-triphosphate (R11082, EC 5.1.99.7). Catalysed by D-erythro-7,8-dihydroneopterin triphosphate epimerase: folX (MP3633_2362).
- 7,8-Dihydroneopterin => 7,8-Dihydroxanthopterin. 7,8-Dihydroneopterin + Oxygen <=> 7,8-Dihydroxanthopterin + Formate + Glycolaldehyde (R11037, EC 1.13.11.81). Catalysed by 7,8-dihydroneopterin aldolase/epimerase/oxygenase: folB.
- 7,8-Dihydroneopterin <=> 7,8-Dihydromonapterin (R11073, EC 5.1.99.8). Catalysed by 7,8-dihydroneopterin aldolase/epimerase/oxygenase: folB.
- 7,8-Dihydromonapterin => 5,6,7,8-Tetrahydromonapterin. 5,6,7,8-Tetrahydromonapterin + NADP+ <=> 7,8-Dihydromonapterin + NADPH + H+ (R11019, EC 1.5.1.50). Catalysed by dihydromonapterin reductase / dihydrofolate reductase: MP3633_0974.
- Dihydrofolate <=> Folate. Dihydrofolate + NAD+ <=> Folate + NADH + H+ (R02235, EC 1.5.1.3). Catalysed by dihydrofolate reductase: MP3633_3011.
- Folate => Tetrahydrofolate. Tetrahydrofolate + 2 NAD+ <=> Folate + 2 NADH + 2 H+ (R00937, EC 1.5.1.3). Catalysed by dihydrofolate reductase: MP3633_3011.
- Tetrahydrofolate <=> THF-L-glutamate. ATP + Tetrahydrofolate + L-Glutamate <=> ADP + Orthophosphate + THF-L-glutamate (R00942, EC 6.3.2.17). Catalysed by dihydrofolate synthase / folylpolyglutamate synthase: MP3633_1832.
- Folate => Tetrahydrofolate. Tetrahydrofolate + 2 NADP+ <=> Folate + 2 NADPH + 2 H+ (R00940, EC 1.5.1.3). Catalysed by dihydrofolate reductase: MP3633_3011.
- Dihydrofolate <=> Folate. Dihydrofolate + NADP+ <=> Folate + NADPH + H+ (R02236, EC 1.5.1.3). Catalysed by dihydrofolate reductase: MP3633_3011.
- 4a-Hydroxytetrahydrobiopterin => Dihydrobiopterin. 4a-Hydroxytetrahydrobiopterin <=> Dihydrobiopterin + H2O (R04734, EC 4.2.1.96). Catalysed by 4a-hydroxytetrahydrobiopterin dehydratase: MP3633_0304.
- 7,8-Dihydrobiopterin => Tetrahydrobiopterin. Tetrahydrobiopterin + NADP+ <=> 7,8-Dihydrobiopterin + NADPH + H+ (R11765, EC 1.5.1.3). Catalysed by dihydrofolate reductase: MP3633_3011.
- Molybdoenzyme molybdenum cofactor => Guanylyl molybdenum cofactor. Molybdoenzyme molybdenum cofactor + GTP <=> Guanylyl molybdenum cofactor + Diphosphate (R11581, EC 2.7.7.77). Catalysed by molybdenum cofactor guanylyltransferase: MP3633_1396.
- Chorismate => 4-Amino-4-deoxychorismate. Chorismate + L-Glutamine <=> 4-Amino-4-deoxychorismate + L-Glutamate (R01716, EC 2.6.1.85). Catalysed by para-aminobenzoate synthetase component I: MP3633_1263.
- 4-Amino-4-deoxychorismate => 4-Aminobenzoate. 4-Amino-4-deoxychorismate <=> 4-Aminobenzoate + Pyruvate (R05553, EC 4.1.3.38). Catalysed by 4-amino-4-deoxychorismate lyase: MP3633_2044.
- 5,6,7,8-Tetrahydromethanopterin => Tetrahydrosarcinapterin. ATP + 5,6,7,8-Tetrahydromethanopterin + L-Glutamate <=> ADP + Orthophosphate + Tetrahydrosarcinapterin (R09594, EC 6.3.2.33). Catalysed by tetrahydromethanopterin:alpha-L-glutamate ligase: MP3633_0137.
- THF-polyglutamate <=> THF-polyglutamate. ATP + THF-polyglutamate(n) + L-Glutamate <=> ADP + Orthophosphate + THF-polyglutamate(n+1) (R04241, EC 6.3.2.17). Catalysed by dihydrofolate synthase / folylpolyglutamate synthase: MP3633_1832.

## Modules complete in this genome
- Molybdenum cofactor biosynthesis, GTP => molybdenum cofactor (M00880)
